Pathway: Naphthalene degradation - Acetobacter persici
KEGG pathway aper00626
Organism: Acetobacter persici (Prokaryotes > Bacteria > Alphaproteobacteria > Acetobacter)
Projected from a reference pathway through KEGG orthologs, so not all of it need apply to this organism.
Class: Metabolism > Xenobiotics biodegradation and metabolism

Reactions
- 1-Hydroxymethylnaphthalene => 1-Naphthaldehyde. 1-Hydroxymethylnaphthalene + NAD+ <=> 1-Naphthaldehyde + NADH + H+ (R06917, EC 1.1.1.1). Catalysed by S-(hydroxymethyl)glutathione dehydrogenase / alcohol dehydrogenase: A0U91_08005.
- (2-Naphthyl)methanol => 2-Naphthaldehyde. (2-Naphthyl)methanol + NAD+ <=> 2-Naphthaldehyde + NADH + H+ (R06927, EC 1.1.1.1). Catalysed by S-(hydroxymethyl)glutathione dehydrogenase / alcohol dehydrogenase: A0U91_08005.
